Organism: Rattus norvegicus (translated from human by orthology)

Regulation collected from pathway and interaction resources:
A6J6S3 activates [this gene product] [BioGRID, CellTalkDB, HINT, HPRD, HPRD-phos, InnateDB, KEGG, LRdb, Li2012, PhosphoNetworks, PhosphoPoint, PhosphoSite, SIGNOR, Wang, iPTMnet, phosphoELM; PMID 11141335, 9632805, 15136586, 7487883, 8663460, 9268059, 8756631, 9280292, 9295288]
Hck (Tyrosine-protein kinase HCK) activates [this gene product] [HPRD, KEGG, PhosphoPoint, Reactome, SPIKE, Wang; PMID 9268059, 16189514]
Lyn (Tyrosine-protein kinase Lyn) activates [this gene product] [HPRD, HPRD-phos, InnateDB, PhosphoNetworks, PhosphoPoint, PhosphoSite, Reactome, SIGNOR, Wang, iPTMnet, phosphoELM; PMID 8756631, 9268059]
Src (Proto-oncogene tyrosine-protein kinase Src) activates [this gene product] [KEGG, KEGG-MEDICUS, Li2012, Reactome, dbPTM; PMID 18083107, 8756631]
Acp1 acts on [this gene product] [DEPOD; PMID 17537991]
Blk activates [this gene product] [HPRD, HPRD-phos, PhosphoNetworks, PhosphoPoint, PhosphoSite, SIGNOR, iPTMnet, phosphoELM; PMID 8756631]
F7F001 acts on [this gene product] [CellTalkDB, HuRI; PMID 32103204]
Fyn activates [this gene product] [HPRD, HPRD-phos, PhosphoNetworks, PhosphoPoint, PhosphoSite, Reactome, SIGNOR, iPTMnet, phosphoELM; PMID 8756631]
Lcn2 (Neutrophil gelatinase-associated lipocalin) acts on [this gene product] [Cellinker, Wojtowicz2020; PMID 32822567]
Myc (Myc proto-oncogene protein) inhibits [this gene product] [SPIKE; PMID 17093053]
Sema3g acts on [this gene product] [Cellinker, Wojtowicz2020; PMID 32822567]
Signalling regulators without a cited paper, each activates [this gene product]: A0A8I6APA0, AABR07065781.1, ENSRNOG00000063341, ENSRNOG00000069940, Ighl7 [KEGG]; Pik3cg [Wang]
Foxp3 regulates transcription of [this gene product] [HTRIdb; PMID 20554955]
Binding partners, no direction known: A6I5C4 [BioGRID, HPRD, InnateDB; PMID 8631888, 9268059]; Lgals3 [HPRD, SPIKE; PMID 10704522, 16189514]

Target: Fcgr2al1
Identifier: B0K007